Glycerophospholipid metabolism in Myroides albus

Class: Membrane lipid metabolism. Proteins placed by automatic annotation (unreviewed entries).

Member: glycerol-3-phosphate dehydrogenase [NAD(P)(+)] (EC 1.1.1.94); glycerol-3-phosphate dehydrogenase (NAD(+)) (EC 1.1.1.8). Genes: gpsA (GJV76_00260, A0A6I3LGB7)
  sn-glycerol 3-phosphate + NAD(+) = dihydroxyacetone phosphate + NADH + H(+) [RHEA:11092]
  sn-glycerol 3-phosphate + NADP(+) = dihydroxyacetone phosphate + NADPH + H(+) [RHEA:11096]
